IMP biosynthesis via de novo pathway in Salmo salar

Class: Purine metabolism. Proteins placed by automatic annotation (unreviewed entries).

Sub-pathway: 5-amino-1-(5-phospho-D-ribosyl)imidazole from N(2)-formyl-N(1)-(5-phospho-D-ribosyl)glycinamide
Step 2 of 2: phosphoribosylformylglycinamidine cyclo-ligase (EC 6.3.3.1); phosphoribosylamine--glycine ligase (EC 6.3.4.13); phosphoribosylglycinamide formyltransferase 1 (EC 2.1.2.2). Genes: gart (A0A1S3MUM9)
  2-formamido-N(1)-(5-O-phospho-beta-D-ribosyl)acetamidine + ATP = 5-amino-1-(5-phospho-beta-D-ribosyl)imidazole + ADP + phosphate + H(+) [RHEA:23032]
  5-phospho-beta-D-ribosylamine + glycine + ATP = N(1)-(5-phospho-beta-D-ribosyl)glycinamide + ADP + phosphate + H(+) [RHEA:17453]
  N(1)-(5-phospho-beta-D-ribosyl)glycinamide + (6R)-10-formyltetrahydrofolate = N(2)-formyl-N(1)-(5-phospho-beta-D-ribosyl)glycinamide + (6S)-5,6,7,8-tetrahydrofolate + H(+) [RHEA:15053]

Sub-pathway: 5-amino-1-(5-phospho-D-ribosyl)imidazole-4-carboxamide from 5-amino-1-(5-phospho-D-ribosyl)imidazole-4-carboxylate
Step 2 of 2: adenylosuccinate lyase (EC 4.3.2.2). Genes: LOC106600892 (A0A1S3R6Y8), LOC106607442 (A0A1S3S6A2)
  N(6)-(1,2-dicarboxyethyl)-AMP = fumarate + AMP [RHEA:16853]
  (2S)-2-[5-amino-1-(5-phospho-beta-D-ribosyl)imidazole-4-carboxamido]succinate = 5-amino-1-(5-phospho-beta-D-ribosyl)imidazole-4-carboxamide + fumarate [RHEA:23920]
Step 2 of 2: adenylosuccinate lyase (EC 4.3.2.2). Genes: LOC106607442 (A0A1S3S6A0)
  (2S)-2-[5-amino-1-(5-phospho-beta-D-ribosyl)imidazole-4-carboxamido]succinate = 5-amino-1-(5-phospho-beta-D-ribosyl)imidazole-4-carboxamide + fumarate [RHEA:23920]
  N(6)-(1,2-dicarboxyethyl)-AMP = fumarate + AMP [RHEA:16853]

Sub-pathway: IMP from 5-formamido-1-(5-phospho-D-ribosyl)imidazole-4-carboxamide
Step 1 of 1: IMP cyclohydrolase (EC 3.5.4.10); phosphoribosylaminoimidazolecarboxamide formyltransferase (EC 2.1.2.3). Genes: PUR9 (B5X2R0)
  IMP + H2O = 5-formamido-1-(5-phospho-D-ribosyl)imidazole-4-carboxamide [RHEA:18445]
  (6R)-10-formyltetrahydrofolate + 5-amino-1-(5-phospho-beta-D-ribosyl)imidazole-4-carboxamide = 5-formamido-1-(5-phospho-D-ribosyl)imidazole-4-carboxamide + (6S)-5,6,7,8-tetrahydrofolate [RHEA:22192]
  10-formyldihydrofolate + 5-amino-1-(5-phospho-beta-D-ribosyl)imidazole-4-carboxamide = 5-formamido-1-(5-phospho-D-ribosyl)imidazole-4-carboxamide + 7,8-dihydrofolate [RHEA:59144]

Sub-pathway: N(1)-(5-phospho-D-ribosyl)glycinamide from 5-phospho-alpha-D-ribose 1-diphosphate
Step 1 of 2: amidophosphoribosyltransferase (EC 2.4.2.14). Genes: PUR1 (B5X1N4)
  5-phospho-beta-D-ribosylamine + L-glutamate + diphosphate = 5-phospho-alpha-D-ribose 1-diphosphate + L-glutamine + H2O [RHEA:14905]

Not placed at a step:
Other members. Genes: PUR2 (C0H945), ppat (A0A1S2WZP6), pur9 (A0A1S2X012), LOC106560225 (A0A1S3KIA7), LOC106560282 (A0A1S3KID8), LOC106560280 (A0A1S3KIT4), paics (A0A1S3PA63), pfas (A0A1S3T6P8)
